Thiamine diphosphate biosynthesis in Ruminococcus callidus ATCC 27760

Class: Cofactor biosynthesis. Proteins placed by automatic annotation (unreviewed entries).

Sub-pathway: thiamine phosphate from 4-amino-2-methyl-5-diphosphomethylpyrimidine and 4-methyl-5-(2-phosphoethyl)-thiazole
Step 1 of 1: thiamine phosphate synthase (EC 2.5.1.3). Genes: thiE (RUMCAL_00691, U2M5D2)
  2-(2-carboxy-4-methylthiazol-5-yl)ethyl phosphate + 4-amino-2-methyl-5-(diphosphooxymethyl)pyrimidine + 2 H(+) = thiamine phosphate + CO2 + diphosphate [RHEA:47848]
  2-[(2R,5Z)-2-carboxy-4-methylthiazol-5(2H)-ylidene]ethyl phosphate + 4-amino-2-methyl-5-(diphosphooxymethyl)pyrimidine + 2 H(+) = thiamine phosphate + CO2 + diphosphate [RHEA:47844]
  4-methyl-5-(2-phosphooxyethyl)-thiazole + 4-amino-2-methyl-5-(diphosphooxymethyl)pyrimidine + H(+) = thiamine phosphate + diphosphate [RHEA:22328]

Not placed at a step:
Member: tRNA uracil 4-sulfurtransferase (EC 2.8.1.4). Genes: thiI (RUMCAL_00678, U2KEH3)
  [ThiI sulfur-carrier protein]-S-sulfanyl-L-cysteine + a uridine in tRNA + 2 reduced [2Fe-2S]-[ferredoxin] + ATP + H(+) = [ThiI sulfur-carrier protein]-L-cysteine + a 4-thiouridine in tRNA + 2 oxidized [2Fe-2S]-[ferredoxin] + AMP + diphosphate [RHEA:24176]
  [ThiS sulfur-carrier protein]-C-terminal Gly-Gly-AMP + S-sulfanyl-L-cysteinyl-[cysteine desulfurase] + AH2 = [ThiS sulfur-carrier protein]-C-terminal-Gly-aminoethanethioate + L-cysteinyl-[cysteine desulfurase] + A + AMP + 2 H(+) [RHEA:43340]
Member: phosphomethylpyrimidine synthase (EC 4.1.99.17). Genes: thiC (RUMCAL_00693, U2KEJ0)
  5-amino-1-(5-phospho-beta-D-ribosyl)imidazole + S-adenosyl-L-methionine = 4-amino-2-methyl-5-(phosphooxymethyl)pyrimidine + CO + 5'-deoxyadenosine + formate + L-methionine + 3 H(+) [RHEA:24840]
Member: thiazole synthase (EC 2.8.1.10). Genes: thiG (RUMCAL_02873, U2LSM3)
  [ThiS sulfur-carrier protein]-C-terminal-Gly-aminoethanethioate + 2-iminoacetate + 1-deoxy-D-xylulose 5-phosphate = [ThiS sulfur-carrier protein]-C-terminal Gly-Gly + 2-[(2R,5Z)-2-carboxy-4-methylthiazol-5(2H)-ylidene]ethyl phosphate + 2 H2O + H(+) [RHEA:26297]
